# Two-component system - Peribacillus muralis
KEGG pathway bmur02020
Organism: Peribacillus muralis (Prokaryotes > Bacteria > Bacilli > Peribacillus)
Genes are placed on KEGG's reference pathway by orthology. The organism may not use every step.
Class: Environmental Information Processing > Signal transduction

Interactions and regulation (reference wiring, genes placed by orthology)
  Orthophosphate is linked to ABE28_016940 [phoR]/ABE28_000930 [phoR] (relation type not given).
  ABE28_016940 [phoR]/ABE28_000930 [phoR] activates ABE28_016945 [phoB1] by phosphorylation.
  ABE28_016945 [phoB1] induces expression of ABE28_021165 [ALP]/ABE28_022600 [ALP] and ABE28_010365 [phoD].
  ABE28_022495 [degS] activates ABE28_022490 [degU] by phosphorylation.
  Potassium cation activates ABE28_011385 [kdpD].
  Bacitracin/Ramoplanin A2/Vancomycin is linked to ABE28_018235 [liaS] (relation type not given).
  ABE28_018235 [liaS] activates ABE28_018230 [liaR] by phosphorylation.
  ABE28_018230 [liaR] induces expression of ABE28_018250 [liaI], ABE28_018245 [liaH], ABE28_018235 [liaS] and ABE28_018230 [liaR].
  ABE28_022010 [desK] activates ABE28_022005 [desR]/ABE28_019910 [desR] by phosphorylation.
  ABE28_022005 [desR]/ABE28_019910 [desR] induces expression of ABE28_019915 [FAD6].
  Oxygen is linked to ABE28_014475 [resE] (relation type not given).
  ABE28_014475 [resE] activates ABE28_014480 [resD] by phosphorylation.
  ABE28_014480 [resD] induces expression of ABE28_007300 [COX15].
  ABE28_023660 [vicK] activates ABE28_023665 [vicR]/ABE28_005180 [vicR] by phosphorylation.
  Bacitracin is linked to ABE28_017590 [bceS] (relation type not given).
  ABE28_017590 [bceS] activates ABE28_017585 [bceR] by phosphorylation.
  ABE28_017585 [bceR] induces expression of ABE28_017595 [bceA]/ABE28_003350 [bceA] and ABE28_017600 [bceB]/ABE28_003355 [bceB].
  ABE28_023440 [ciaH] inhibits ABE28_023445 [ciaR].
  ABE28_023445 [ciaR] induces expression of ABE28_023445 [ciaR] and ABE28_023440 [ciaH].
  The complex of ABE28_008065 [cheA]/ABE28_001625 [cheA]/ABE28_001250 [cheA] + ABE28_017865 [mcp] group (ABE28_017865 [mcp], ABE28_022900 [mcp], ABE28_000965 [mcp], ABE28_010210 [mcp], ABE28_018665 [mcp], ABE28_002475 [mcp], ABE28_002815 [mcp], ABE28_020685 [mcp], ABE28_017815 [mcp]) + ABE28_008070 [cheW] activates ABE28_008015 [cheY]/ABE28_010030 [cheY], ABE28_008060 [cheB] and ABE28_007015 [cheV] by phosphorylation.
  ABE28_008060 [cheB] inhibits ABE28_017865 [mcp] group by demethylation.
  ABE28_014260 [cheR]/ABE28_001255 [cheR] activates ABE28_017865 [mcp] group by methylation.
  ABE28_009570 [vanSB] activates ABE28_009575 [vanRB] by phosphorylation.
  ABE28_009575 [vanRB] induces expression of ABE28_022100 [vanY]/ABE28_008595 [vanY].
  ABE28_021990 [arlS] activates ABE28_021995 [arlR] by phosphorylation.
  ABE28_003770 [kinB]/ABE28_011485 [kinB]/ABE28_018855 [kinB] activates ABE28_022975 [spo0F] by phosphorylation.
  ABE28_022975 [spo0F] activates ABE28_016325 [spo0B] by phosphorylation.
  ABE28_016325 [spo0B] activates ABE28_014900 [spo0A] by phosphorylation.
  ABE28_006820 [kinC] activates ABE28_014900 [spo0A] and ABE28_022975 [spo0F] by phosphorylation.
  ABE28_006920 [kinD]/ABE28_013240 [kinD] activates ABE28_022975 [spo0F] and ABE28_014900 [spo0A] by phosphorylation.
  ABE28_006900 [kinE]/ABE28_002125 [kinE]/ABE28_002535 [kinE] activates ABE28_022975 [spo0F] and ABE28_014900 [spo0A] by phosphorylation.
  Magnesium cation/Citrate is linked to ABE28_018110 [citS] (relation type not given).
  ABE28_018110 [citS] activates ABE28_018105 [citT] by phosphorylation.
  Succinate/Fumarate is linked to ABE28_020780 [dctS] (relation type not given).
  ABE28_020780 [dctS] activates ABE28_020785 [dctR] by phosphorylation.
  ABE28_020785 [dctR] induces expression of ABE28_002450 [dctA].
  ABE28_019305 [lytS] activates ABE28_019300 [lytT] by phosphorylation.
  ABE28_022465 [flgM] inhibits ABE28_008085 [fliA].

Genes
  ABE28_016940: PAS domain-containing sensor histidine kinase [K07636; EC 2.7.13.3]
  ABE28_000930: two-component sensor histidine kinase [K07636; EC 2.7.13.3]
  ABE28_016945: DNA-binding response regulator [K07658]
  ABE28_021165: alkaline phosphatase [K01077; EC 3.1.3.1]
  ABE28_022600: alkaline phosphatase [K01077; EC 3.1.3.1]
  ABE28_010365: alkaline phosphatase [K01113; EC 3.1.3.1]
  ABE28_015250: phosphate-binding protein [K02040]
  ABE28_002305: peptidase S1 [K04771; EC 3.4.21.107]
  ABE28_022430: flagellin [K02406]
  ABE28_008085: RNA polymerase subunit sigma [K02405]
  ABE28_002675: flagellar motor protein MotA [K02556]
  ABE28_011385: histidine kinase [K07646; EC 2.7.13.3]
  ABE28_011370: potassium-transporting ATPase subunit KdpA [K01546]
  ABE28_011375: potassium-transporting ATPase subunit B [K01547; EC 7.2.2.6]
  ABE28_011380: potassium-transporting ATPase subunit C [K01548]
  ABE28_014475: PAS domain-containing sensor histidine kinase [K07651; EC 2.7.13.3]
  ABE28_014480: DNA-binding response regulator [K07775]
  ABE28_007300: heme A synthase [K02259; EC 1.17.99.9]
  ABE28_023660: PAS domain-containing sensor histidine kinase [K07652; EC 2.7.13.3]
  ABE28_023665: DNA-binding response regulator [K07668]
  ABE28_005180: DNA-binding response regulator [K07668]
  ABE28_023805: chromosomal replication initiation protein DnaA [K02313]
  ABE28_017590: histidine kinase [K11629; EC 2.7.13.3]
  ABE28_017585: DNA-binding response regulator [K11630]
  ABE28_017595: bacitracin ABC transporter ATP-binding protein [K11631]
  ABE28_003350: bacitracin ABC transporter ATP-binding protein [K11631]
  ABE28_017600: bacitracin ABC transporter permease [K11632]
  ABE28_003355: ABC transporter permease [K11632]
  ABE28_023440: two-component sensor histidine kinase [K14982; EC 2.7.13.3]
  ABE28_023445: DNA-binding response regulator [K14983]
  ABE28_009570: two-component sensor histidine kinase [K18345; EC 2.7.13.3]
  ABE28_009575: DNA-binding response regulator [K18344]
  ABE28_022100: peptidase M15 [K07260; EC 3.4.17.14]
  ABE28_008595: hypothetical protein [K07260; EC 3.4.17.14]
  ABE28_021990: hypothetical protein [K18940; EC 2.7.13.3]
  ABE28_021995: DNA-binding response regulator [K18941]
  ABE28_003770: hypothetical protein [K07697; EC 2.7.13.3]
  ABE28_011485: hypothetical protein [K07697; EC 2.7.13.3]
  ABE28_018855: two-component sensor histidine kinase [K07697; EC 2.7.13.3]
  ABE28_021440: kinase [K06347]
  ABE28_006820: hypothetical protein [K07698; EC 2.7.13.3]
  ABE28_006920: hypothetical protein [K13532; EC 2.7.13.3]
  ABE28_013240: hypothetical protein [K13532; EC 2.7.13.3]
  ABE28_006900: hypothetical protein [K13533; EC 2.7.13.3]
  ABE28_002125: hypothetical protein [K13533; EC 2.7.13.3]
  ABE28_002535: hypothetical protein [K13533; EC 2.7.13.3]
  ABE28_022975: two-component system response regulator [K02490]
  ABE28_016325: hypothetical protein [K06375; EC 2.7.-.-]
  ABE28_014900: sporulation transcription factor Spo0A [K07699]
  ABE28_018110: ATPase [K11637; EC 2.7.13.3]
  ABE28_018105: transcriptional regulator [K11638]
  ABE28_020780: histidine kinase [K11691; EC 2.7.13.3]
  ABE28_020785: two-component system response regulator [K11692]
  ABE28_017015: malate dehydrogenase [K00027; EC 1.1.1.38]
  ABE28_019305: histidine kinase [K07704; EC 2.7.13.3]
  ABE28_019300: DNA-binding response regulator [K07705]
  ABE28_022435: carbon storage regulator [K03563]
  ABE28_022495: histidine kinase [K07777; EC 2.7.13.3]
  ABE28_022490: DNA-binding response regulator [K07692]
  ABE28_022010: histidine kinase [K07778; EC 2.7.13.3]
  ABE28_022005: DNA-binding response regulator [K07693]
  ABE28_019910: DNA-binding response regulator [K07693]
  ABE28_019915: fatty acid desaturase [K10255; EC 1.14.19.23, 1.14.19.45]
  ABE28_018235: two-component sensor histidine kinase [K11617; EC 2.7.13.3]
  ABE28_018230: DNA-binding response regulator [K11618]
  ABE28_018250: flagellar basal body rod protein [K11619]
  ABE28_018245: modulator protein [K11620]
  ABE28_018240: cell wall-active antibiotics response protein [K11622]
  ABE28_002420: nitrogen regulatory PII [K04751]
  ABE28_008755: type I glutamate--ammonia ligase [K01915; EC 6.3.1.2]
  ABE28_013280: acyl CoA:acetate/3-ketoacid CoA transferase subunit alpha [K01034; EC 2.8.3.8, 2.8.3.9]
  ABE28_018450: acyl CoA:acetate/3-ketoacid CoA transferase subunit alpha [K01034; EC 2.8.3.8, 2.8.3.9]
  ABE28_018445: acyl CoA:acetate/3-ketoacid CoA transferase subunit beta [K01035; EC 2.8.3.8, 2.8.3.9]
  ABE28_013275: acyl CoA:acetate/3-ketoacid CoA transferase subunit beta [K01035; EC 2.8.3.8, 2.8.3.9]
  ABE28_018515: acetyl-CoA acetyltransferase [K00626; EC 2.3.1.9]
  ABE28_008500: acetyl-CoA acetyltransferase [K00626; EC 2.3.1.9]
  ABE28_010090: acetyl-CoA acetyltransferase [K00626; EC 2.3.1.9]
  ABE28_010100: acetyl-CoA acetyltransferase [K00626; EC 2.3.1.9]
  ABE28_023020: acetyl-CoA acetyltransferase [K00626; EC 2.3.1.9]
  ABE28_002450: glutamate/aspartate:proton symporter GltP [K11103]
  ABE28_002510: RNA polymerase sigma-54 factor [K03092]
  ABE28_022160: RNA polymerase sigma-54 factor [K03092]
  ABE28_014260: chemotaxis protein CheR [K00575; EC 2.1.1.80]
  ABE28_001255: chemotaxis protein CheR [K00575; EC 2.1.1.80]
  ABE28_017865: hypothetical protein [K03406]
  ABE28_022900: chemotaxis protein [K03406]
  ABE28_000965: chemotaxis protein [K03406]
  ABE28_010210: hypothetical protein [K03406]
  ABE28_018665: chemotaxis protein [K03406]
  ABE28_002475: hypothetical protein [K03406]
  ABE28_002815: hypothetical protein [K03406]
  ABE28_020685: hypothetical protein [K03406]
  ABE28_017815: hypothetical protein [K03406]
  ABE28_008070: chemotaxis protein CheW [K03408]
  ABE28_008065: chemotaxis protein CheA [K03407; EC 2.7.13.3]
  ABE28_001625: hybrid sensor histidine kinase/response regulator [K03407; EC 2.7.13.3]
  ABE28_001250: hybrid sensor histidine kinase/response regulator [K03407; EC 2.7.13.3]
  ABE28_008015: two-component system response regulator [K03413]
  ABE28_010030: two-component system response regulator [K03413]
  ABE28_008060: chemotaxis response regulator protein-glutamate methylesterase [K03412; EC 3.1.1.61, 3.5.1.44]
  ABE28_007015: chemotaxis protein CheV [K03415]
  ABE28_010520: AraC family transcriptional regulator [K07720]
  ABE28_019470: DNA-binding response regulator [K07720]
  ABE28_010955: cytochrome D ubiquinol oxidase subunit I [K00425; EC 7.1.1.7]
  ABE28_010960: hypothetical protein [K00426; EC 7.1.1.7]
  ABE28_022875: UDP-N-acetylglucosamine 2-epimerase [K01791; EC 5.1.3.14]
  ABE28_015855: UDP-N-acetylglucosamine 2-epimerase [K01791; EC 5.1.3.14]
  ABE28_020680: UDP-N-acetylglucosamine 2-epimerase [K01791; EC 5.1.3.14]
  ABE28_012600: UDP-N-acetylglucosamine 2-epimerase [K01791; EC 5.1.3.14]
  ABE28_015875: UDP-N-acetyl-D-mannosaminuronic acid dehydrogenase [K02472; EC 1.1.1.336]
  ABE28_020665: UDP-N-acetyl-D-mannosamine dehydrogenase [K02472; EC 1.1.1.336]
  ABE28_010285: glycosyl hydrolase family 5 [K01179; EC 3.2.1.4]
  ABE28_022465: flagellar biosynthesis anti-sigma factor FlgM [K02398]
